MapMan bin: Lipid metabolism > fatty acid metabolism > fatty acid degradation > auxiliary degradation activities > acyl-CoA thioesterase
Species: Solanum lycopersicum
Database: MapMan bin assignment (MapMan store resource 539)
Identifier: 5.1.9.5.4
Parent bin: Lipid metabolism > fatty acid metabolism > fatty acid degradation > auxiliary degradation activities

Genes assigned to this bin (3):
- MKS2 (methylketone synthase IIa)
- MKS2b (methylketone synthase IIb)
- MKS2c (methylketone synthase IIc)
